Starch metabolism in Pontibacillus chungwhensis BH030062
Subsystem of EMBL GEMs Pontibacillus chungwhensis BH030062, a genome-scale metabolic model of Pontibacillus chungwhensis BH030062. It holds 3 reactions and 2 genes.
The model file names no subsystems; reactions are grouped by the subsystem or pathway that their identifiers have in BiGG, VMH, KEGG or MetaCyc, so a group may be only a fragment of its pathway.

reaction | equation | compartment | EC | gene rule | PMID
Starch hydrolysis by alpha-1,4-amylase and alpha-1,6 pullulanase | 499 H2O + Starch n=1200 repeat units (300 repeat units amylose, 900 repeat units amylopectin, corresponds to potatoe starch) -> 100 D-Glucose + 100 Maltose + 300 Maltotriose | extracellular space | - | WP_036784992.1 and WP_052114877.1 | -
Amylose hydrolysis by alpha-1,4-amylase | 199 H2O + Amylose (n=300 repeat units, alpha-1,4-glc) -> 100 D-Glucose + 100 Maltose | extracellular space | - | WP_036784992.1 | -
Pullulane hydrolysis by alpha-1,6 pullulanase and ? | 399 H2O + Pullulan (n=1200 repeat units, alpha-1,4 and alph-1,6 bounds) -> 400 Maltotriose | extracellular space | - | WP_052114877.1 | -